Organism: Sphingobium jiangsuense. Proteins placed by automatic annotation (unreviewed entries).

Sub-pathway: L-leucine from 3-methyl-2-oxobutanoate
Step 1 of 4: 2-isopropylmalate synthase (EC 2.3.3.13). Genes: leuA (GGR43_001066, A0A7W6BEG5)
  3-methyl-2-oxobutanoate + acetyl-CoA + H2O = (2S)-2-isopropylmalate + CoA + H(+) [RHEA:21524]
Step 2 of 4: 3-isopropylmalate dehydratase (EC 4.2.1.33). Genes: leuD (GGR43_000842, A0A7W6BE13), leuC (GGR43_003409, A0A7W6BIK7), leuD (GGR43_003411, A0A7W6BIS5)
  (2R,3S)-3-isopropylmalate = (2S)-2-isopropylmalate [RHEA:32287]
Step 3 of 4: 3-isopropylmalate dehydrogenase (EC 1.1.1.85). Genes: leuB (GGR43_000197, A0A7W6BKP9)
  (2R,3S)-3-isopropylmalate + NAD(+) = 4-methyl-2-oxopentanoate + CO2 + NADH [RHEA:32271]
Step 4 of 4: branched-chain-amino-acid transaminase (EC 2.6.1.42). Genes: GGR43_001149 (A0A7W6FNU0)
  L-leucine + 2-oxoglutarate = 4-methyl-2-oxopentanoate + L-glutamate [RHEA:18321]
  L-isoleucine + 2-oxoglutarate = (S)-3-methyl-2-oxopentanoate + L-glutamate [RHEA:24801]
  L-valine + 2-oxoglutarate = 3-methyl-2-oxobutanoate + L-glutamate [RHEA:24813]

Pathway: L-leucine biosynthesis (amino-acid biosynthesis) in Sphingobium jiangsuense.
